Organism: Helianthus annuus
Source: MapMan bin assignment (PLAZA 5.0)

Genes assigned to this bin (1):
- HanXRQChr12g0365341

MapMan bin: Cytoskeleton organisation > plastid movement > motility factor (CHUP)
Identifier: 20.5.1
Parent bin: Cytoskeleton organisation > plastid movement
